A KEGG organism pathway
Organism: Acinetobacter junii (Prokaryotes > Bacteria > other Gammaproteobacteria > Acinetobacter)
Derived from the reference map by orthology, which does not show that the pathway is active here.
Only part of this genome's gene assignments is listed here.

## Genes
* BVL33_11495: efflux transporter periplasmic adaptor subunit [K03585]
* BVL33_13870: phosphoethanolamine transferase [K03760; EC 2.7.8.43]

Name of this pathway: Cationic antimicrobial peptide (CAMP) resistance - Acinetobacter junii
KEGG pathway ajn01503
Class: Human Diseases > Drug resistance: antimicrobial
